L-arginine biosynthesis in Nelumbo nucifera

Class: Amino-acid biosynthesis. Proteins placed by automatic annotation (unreviewed entries).

Sub-pathway: N(2)-acetyl-L-ornithine from L-glutamate
Step 1 of 4: amino-acid N-acetyltransferase (EC 2.3.1.1). Genes: LOC104608575 (A0A1U8AXE1), HUJ06_015851 (A0A822ZIK9)
  L-glutamate + acetyl-CoA = N-acetyl-L-glutamate + CoA + H(+) [RHEA:24292]
Step 1 of 4: amino-acid N-acetyltransferase (EC 2.3.1.1); glutamate N-acetyltransferase (EC 2.3.1.35). Genes: LOC104594597 (A0A1U7ZND0)
  L-glutamate + acetyl-CoA = N-acetyl-L-glutamate + CoA + H(+) [RHEA:24292]
  N(2)-acetyl-L-ornithine + L-glutamate = N-acetyl-L-glutamate + L-ornithine [RHEA:15349]
Step 3 of 4: N-acetyl-gamma-glutamyl-phosphate reductase (EC 1.2.1.38). Genes: LOC104608189 (A0A1U8AW45)
  N-acetyl-L-glutamate 5-semialdehyde + phosphate + NADP(+) = N-acetyl-L-glutamyl 5-phosphate + NADPH + H(+) [RHEA:21588]
Step 4 of 4: acetylornithine transaminase (EC 2.6.1.11). Genes: LOC104591846 (A0A1U7Z9I8)
  N(2)-acetyl-L-ornithine + 2-oxoglutarate = N-acetyl-L-glutamate 5-semialdehyde + L-glutamate [RHEA:18049]

Not placed at a step:
Other members. Genes: LOC104610467 (A0A1U8B3N7)
